Organism: Candidatus Photodesmus blepharonis. Proteins placed by automatic annotation (unreviewed entries).

Sub-pathway: XMP from IMP
Step 1 of 1: IMP dehydrogenase (EC 1.1.1.205). Genes: guaB (CF67_01022, A0A084CPF2)
  IMP + NAD(+) + H2O = XMP + NADH + H(+) [RHEA:11708]

Pathway: XMP biosynthesis via de novo pathway (purine metabolism) in Candidatus Photodesmus blepharonis.
